# Arginine and proline metabolism - Acidithiobacillus ferriphilus
KEGG pathway afp00330
Organism: Acidithiobacillus ferriphilus (Prokaryotes > Bacteria > other Pseudomonadota > Acidithiobacillus)
The steps and any description are KEGG's general ones. This genome's genes are matched to them by orthology.
Class: Metabolism > Amino acid metabolism

[Proline biosynthesis, glutamate => proline (module M00015, complete in this genome)]
Step 1: L-Glutamate => L-Glutamyl 5-phosphate. ATP + L-Glutamate <=> ADP + L-Glutamyl 5-phosphate (R00239, EC 2.7.2.11). Catalysed by glutamate 5-kinase: proB (K1Y48_07710), proB (K1Y48_10385).
Step 2: L-Glutamyl 5-phosphate => L-Glutamate 5-semialdehyde. L-Glutamate 5-semialdehyde + Orthophosphate + NADP+ <=> L-Glutamyl 5-phosphate + NADPH + H+ (R03313, EC 1.2.1.41). Catalysed by glutamate-5-semialdehyde dehydrogenase: K1Y48_02360.
Step 3: L-Glutamate 5-semialdehyde <=> (S)-1-Pyrroline-5-carboxylate. L-Glutamate 5-semialdehyde <=> (S)-1-Pyrroline-5-carboxylate + H2O (R03314). Non-enzymatic.
Step 4: (S)-1-Pyrroline-5-carboxylate <=> L-Proline. L-Proline + NADP+ <=> (S)-1-Pyrroline-5-carboxylate + NADPH + H+ (R01251, EC 1.5.1.2). Catalysed by pyrroline-5-carboxylate reductase: proC (K1Y48_07610).

[Polyamine biosynthesis, arginine => agmatine => putrescine => spermidine (module M00133, partly present)]
Step 1: L-Arginine => Agmatine. L-Arginine <=> Agmatine + CO2 (R00566, EC 4.1.1.19). Catalysed by arginine decarboxylase: speA (K1Y48_11720).
Step 2: Agmatine => Putrescine. Reaction R01157. No gene is listed for this step.
Step 3: New starting compound: S-Adenosyl-L-methionine => S-Adenosylmethioninamine. S-Adenosyl-L-methionine + H+ <=> S-Adenosylmethioninamine + CO2 (R00178, EC 4.1.1.50). Catalysed by S-adenosylmethionine decarboxylase: speD (K1Y48_07005).
Step 4: S-Adenosylmethioninamine + Putrescine => Spermidine. S-Adenosylmethioninamine + Putrescine <=> 5'-Methylthioadenosine + Spermidine (R01920, EC 2.5.1.16). Catalysed by spermidine synthase: speE (K1Y48_07000).

[Further reactions]
  (S)-1-Pyrroline-5-carboxylate <=> L-Proline. L-Proline + NAD+ <=> (S)-1-Pyrroline-5-carboxylate + NADH + H+ (R01248, EC 1.5.1.2). Catalysed by pyrroline-5-carboxylate reductase: proC.
  N-Carbamoylputrescine => Putrescine. N-Carbamoylputrescine + H2O <=> Putrescine + CO2 + Ammonia (R01152, EC 3.5.1.53). Catalysed by N-carbamoylputrescine amidase: aguB (K1Y48_09170).
  L-Proline => Hydroxyproline. L-Proline + 2-Oxoglutarate + Oxygen <=> Hydroxyproline + Succinate + CO2 (R01252, EC 1.14.11.2). Catalysed by prolyl 4-hydroxylase: K1Y48_10690.
  L-1-Pyrroline-3-hydroxy-5-carboxylate => Hydroxyproline. Hydroxyproline + NAD+ <=> L-1-Pyrroline-3-hydroxy-5-carboxylate + NADH + H+ (R03291, EC 1.5.1.2). Catalysed by pyrroline-5-carboxylate reductase: proC.
  L-1-Pyrroline-3-hydroxy-5-carboxylate => Hydroxyproline. Hydroxyproline + NADP+ <=> L-1-Pyrroline-3-hydroxy-5-carboxylate + NADPH + H+ (R03293, EC 1.5.1.2). Catalysed by pyrroline-5-carboxylate reductase: proC.
  L-erythro-4-Hydroxyglutamate => (4R)-4-Hydroxy-2-oxoglutarate. L-erythro-4-Hydroxyglutamate + 2-Oxoglutarate <=> (4R)-4-Hydroxy-2-oxoglutarate + L-Glutamate (R05052, EC 2.6.1.1). Catalysed by aspartate aminotransferase: K1Y48_00025.

[Modules complete in this genome]
  Proline biosynthesis, glutamate => proline (M00015)
